Tetrahydrofolate interconversion in Mycobacterium fragae

Class: One-carbon metabolism. Proteins placed by automatic annotation (unreviewed entries).

Member: glycine hydroxymethyltransferase (EC 2.1.2.1). Genes: glyA (AWC06_05330, A0A1X1V639), glyA (AWC06_05335, A0A1X1V745)
  (6R)-5,10-methylene-5,6,7,8-tetrahydrofolate + glycine + H2O = (6S)-5,6,7,8-tetrahydrofolate + L-serine [RHEA:15481]
Member: methylenetetrahydrofolate dehydrogenase (NADP(+)) (EC 1.5.1.5); methenyltetrahydrofolate cyclohydrolase (EC 3.5.4.9). Genes: folD (AWC06_18130, A0A1X1URH9)
  (6R)-5,10-methylene-5,6,7,8-tetrahydrofolate + NADP(+) = (6R)-5,10-methenyltetrahydrofolate + NADPH [RHEA:22812]
  (6R)-5,10-methenyltetrahydrofolate + H2O = (6R)-10-formyltetrahydrofolate + H(+) [RHEA:23700]
